GMP biosynthesis in Fusarium heterosporum

Class: Purine metabolism. Proteins placed by automatic annotation (unreviewed entries).

Sub-pathway: GMP from XMP (L-Gln route)
Step 1 of 1: GMP synthase (glutamine-hydrolyzing) (EC 6.3.5.2). Genes: FHETE_5623 (A0A8H5WQT8)
  XMP + L-glutamine + ATP + H2O = GMP + L-glutamate + AMP + diphosphate + 2 H(+) [RHEA:11680]
